L-alanine degradation III

Organism: Medicago truncatula
Source: MtruncatulaCyc table of 20230103 (computationally predicted pathway/genome database)

Identifier: ALANINE-DEG3-PWY
Pathway class: L-alanine Degradation
Evidence in the reference record: computational, experimental
References: PMID 19396236

Summary (from the reference record of this pathway):
Not much was known about alanine metabolism in plants until fairly recently. It has been shown that alanine is produced in large amounts and becomes one of the most abundant amino acids in plant roots under hypoxic conditions, and that alanine concentration decreases after the plants were returned to normal oxygen conditions. It is hypothesized that during hypoxia, alanine production maybe an effective mechanism used by plants to conserve nitrogen and carbon atoms that otherwise would be lost by anaerobic fermentation. Upon return to normal oxygen conditions, alanine degradation releases the stored nitrogen and carbon pools. alanine:oxoglutarate aminotransferase (AOAT) catalyzes a reversible reaction that is involved in both biosynthesis and degradation of alanine. The Arabidopsis genome has a gene family of four AOAT genes. Two of them, AOAT1 and AOAT2 (GGAT1 and GGAT2, respectively) were shown, by in vitro assay using recombinant proteins, have four aminotransferase activities, namely glutamate:glyoxylate aminotransferase, alanine:glyoxylate aminotransferase, glutamate:pyruvate aminotransferase and AOAT. The two recombinant proteins exhibited very similar Km values towards amino acid substrates glutamate and alanine, as well as the oxoacid substrates glyoxylate, pyruvate and 2-oxoglutarate. Among the four enzyme activities, glutamate:glyoxylate aminotransferase and alanine:glyoxylate aminotransferase activities were most drastically reduced in the AOAT1 knock-out plants indicating AOAT1 is primarily involved in photorespiration. In agreement with this, the enzyme is located in peroxisomes. AOAT3 (AlaAT2) is predicted located in the mitochondrion. AOAT4 (AlaAT1) is located in the cytosol. Expression of these genes is induced under hypoxic conditions. Comparison of the AOAT4 knock-out mutants with wild type plants for alanine concentration changes over hypoxic stress and the subsequent recovery indicated that AOAT4 is primarily involved in alanine breakdown during recovery from low oxygen stress. Alanine biosynthesis under hypoxia does not require AOAT4 activity. The in vivo role of AOAT2 and AOAT3 is not clear.

Steps:
1. L-alanine + 2-oxoglutarate <=> pyruvate + L-glutamate (EC 2.6.1.2; ALANINE-AMINOTRANSFERASE-RXN)
   enzyme: glutamate—pyruvate aminotransferase, encoded by MtrunA17_Chr5g0412871, MtrunA17_Chr5g0413091, MtrunA17_Chr5g0413101, MtrunA17_Chr8g0345201

Genes (4): MtrunA17_Chr5g0412871, MtrunA17_Chr5g0413091, MtrunA17_Chr5g0413101, MtrunA17_Chr8g0345201
